DNA replication in Carnobacterium viridans

Class: Genetic information processing. Proteins placed by automatic annotation (unreviewed entries).

Member: ribonucleoside-diphosphate reductase (EC 1.17.4.1). Genes: SAMN04487752_0759 (A0A1H0Y7Q6), SAMN04487752_0760 (A0A1H0Y811), SAMN04487752_1581 (A0A1H0ZKQ8), SAMN04487752_1582 (A0A1H0ZKS7), SAMN04487752_1580 (A0A1H0ZL13)
  a 2'-deoxyribonucleoside 5'-diphosphate + [thioredoxin]-disulfide + H2O = a ribonucleoside 5'-diphosphate + [thioredoxin]-dithiol [RHEA:23252]
